Organism: Drosophila melanogaster
Source: FlyCyc (gene list; steps from MetaCyc) (computationally predicted pathway/genome database)

Reactions in order:
1. 2 ATP + L-glutamine + hydrogen carbonate + H2O => L-glutamate + carbamoyl phosphate + 2 ADP + phosphate + 2 H+ (EC 6.3.5.5)
2. L-aspartate + carbamoyl phosphate => H+ + N-carbamoyl-L-aspartate + phosphate (EC 2.1.3.2)
3. H+ + N-carbamoyl-L-aspartate => (S)-dihydroorotate + H2O (EC 3.5.2.3)
4. an electron-transfer quinone + (S)-dihydroorotate [in] => an electron-transfer quinol + orotate [in] (EC 1.3.5.2; location: inner membrane (sensu Gram-negative Bacteria))
5. 5-phospho-α-D-ribose 1-diphosphate + orotate => orotidine 5'-phosphate + diphosphate (EC 2.4.2.10)
6. orotidine 5'-phosphate + H+ => UMP + CO2 (EC 4.1.1.23)

This is the pathway uridine-5'-phosphate biosynthesis

Identifier: PWY-5686
Synonyms: uridine-5'-phosphate biosynthesis I; de novo biosynthesis of uridine-5'-phosphate I; de novo biosynthesis of uridine-5'-monophosphate I
Pathway class: UMP Biosynthesis
Part of: superpathway of pyrimidine ribonucleotides de novo biosynthesis; superpathway of pyrimidine deoxyribonucleotides de novo biosynthesis
Linked pathways: UMP -> UTP and CTP de novo biosynthesis; L-aspartate -> L-aspartate biosynthesis; L-glutamine -> L-glutamine biosynthesis I
Expected taxonomic range: Eukaryota; Bacteria
Key reactions: dihydroorotate dehydrogenase
References: PMID 2876681, 9878395, 12369616, 8619816, 8041358, 16024685, 7579161, 22474184, 9576794, 16669783

Summary (from the reference record of this pathway):
General Background

Pyrimidine and purine nucleoside triphosphates are the activated precursors of DNA and RNA. The pyrimidine deoxyribonucleoside triphosphates dCTP and dTTP are incorporated into DNA while the ribonucleoside triphosphates CTP and UTP are incorporated into RNA. In addition, their diphosphates form activated derivatives of other molecules, such as UDP-α-D-glucose, CMP-3-deoxy-α-D-manno-octulosonate and dTDP-α-D-fucopyranose, for use in biosynthesis of polysaccharides, glycoproteins and phospholipids [PMID 9576794, 12369616, 16024685, 16669783].

In addition to de novo biosynthesis, salvage pathways reutilize exogenous free bases and nucleosides and some of the resulting pyrimidine nucleotides can enter the de novo biosynthesis pathways (see pyrimidine ribonucleosides salvage I, pyrimidine nucleobases salvage I and pyrimidine deoxyribonucleosides salvage). The de novo biosynthetic pathways consume relatively large amounts of high energy phosphate and reducing power, and thus organisms prefer to use salvage pathways when possible. However, the de novo biosynthetic pathways are necessary when exogenous precursors are limiting. In order to conserve resources, the de novo pathways are regulated both by allosteric enzymes and at the gene expression level. These essential, evolutionarily conserved biosynthetic and salvage pathways are found in both prokaryotes and eukaryotes.

The pyrimidine nucleotide de novo biosynthetic pathway derives in part from the central metabolic precursors oxaloacetate and D-ribose 5-phosphate. L-aspartate, a precursor of pyrimidine ribonucleotides, is derived from oxaloacetate, which is generated in the TCA cycle.

About This Pathway

The de novo pyrimidine nucleotide biosynthetic pathway converts hydrogen carbonate, L-glutamine, L-aspartate and 5-phospho-α-D-ribose 1-diphosphate (PRPP) to UMP (uridine 5'-monophosphate), a pyrimidine nucleotide that can be subsequently converted to all other pyrimidine nucleotides (see UTP and CTP de novo biosynthesis).

The first enzyme, carbamoyl phosphate synthetase, forms carbamoyl-phosphate which is not only an intermediate of pyrimidine synthesis but also a precursor for the synthesis of amino acids such as L-arginine, L-citrulline and L-canavanine.

The next step, catalyzed by aspartate transcarbamylase, is the condensation of carbamoyl-phosphate with L-aspartate forming N-carbamoyl-L-aspartate [PMID 8041358], which is cyclized to (S)-dihydroorotate, the first intermediate that contains a pyrimidine ring. (S)-dihydroorotate is oxidized to orotate by dihydroorotate dehydrogenase.

The final two steps, the condensation of orotate with PRPP forming orotidine 5'-phosphate (OMP) followed by the decarboylation of OMP to UMP, are carried out by the enzymes orotate phosphoribosyltransferase and orotidine-5'-phosphate decarboxylase. The last step is considered the rate-limiting step of the overall de novo biosynthesis of pyrimidine nucleotides [PMID 7579161].

In plants, the two initial enzymatic reactions of this pathway occur in the plastids, while all of the remaining reactions occur in the cytosol and mitochondria [PMID 22474184]. This implies that N-carbamoyl-L-aspartate must be exported from the plastids. A plastidic nucleobase transporter specific for uracil (a precursor for pyrimidine salvage pathways) has been reported [PMID 22474184]. Since the reaction catalyzed by dihydroorotate dehydrogenase occurs in the mitochondria, transporters for both (S)-dihydroorotate and orotate must exist, although they have not been identified yet.

The de novo biosynthesis of pyrimidine nucleotides appears to be one of the most ancient biochemical pathways as it is evolutionary conserved in all species. Although the enzymatic steps in this pathway are conserved throughout all organisms, some differences in the enzymes do exist. For example, in plants and bacteria the three steps leading from carbamoyl-phosphate to orotate are catalyzed by three different proteins, while in mammals they are catalyzed by the single multifunctional CAD protein [PMID 8619816]. The last two steps of the pathway are carried out by a bi-functional enzyme (UMP synthase) in plants and animals [PMID 2876681, 7579161, 9878395] whereas bacteria express two separate proteins for that purpose.
